Clusters of the STRING functional association network
Organism: Streptomyces platensis
Each line gives the genes, then the name.

cdhR_4, OSY46666.1, yfmJ_2, OSY42276.1, soxS, adh_2 -> Zinc-binding dehydrogenase, and Helix_turn_helix, arabinose operon control protein
nicR_2, qorA_2, adhT, OSY47613.1, OSY47614.1, OSY47615.1 -> Mixed, incl. HTH domain, and Clp, repeat (R) domain
OSY47413.1, OSY47414.1, OSY47415.1, OSY47416.1, OSY47417.1 -> Mixed, incl. Inositol monophosphatase, conserved site, and Transcription regulator PadR, N-terminal
OSY48316.1, capB, capC, OSY48319.1, OSY48320.1, OSY47429.1, efeB_2, OSY47431.1, OSY47432.1, uafA, OSY47465.1, OSY47466.1, OSY47467.1, OSY47468.1, OSY47469.1, OSY47470.1, OSY47471.1, OSY44953.1, OSY41152.1, nlhH_3, OSY41157.1, snaC, hapE_2, hsaA_3, tcmN_3, OSY41166.1, qorA_4, OSY39364.1 -> Mixed, incl. 2OG-Fe(II) oxygenase superfamily, and Cellular polysaccharide biosynthetic process
OSY47429.1, efeB_2, OSY47431.1, OSY47432.1, uafA, OSY47465.1, OSY47466.1, OSY47467.1, OSY47468.1, OSY47469.1, OSY47470.1, OSY47471.1, OSY44953.1, OSY41152.1, nlhH_3, OSY41157.1, snaC, hapE_2, hsaA_3, tcmN_3, OSY41166.1, qorA_4, OSY39364.1 -> Mixed, incl. 2OG-Fe(II) oxygenase superfamily, and SdrD B-like domain
OSY47465.1, OSY47466.1, OSY47467.1, OSY47468.1, OSY47469.1, OSY47470.1, OSY47471.1, OSY41152.1, nlhH_3, OSY41157.1, snaC, hapE_2, hsaA_3, tcmN_3, OSY41166.1, qorA_4 -> Mixed, incl. 2OG-Fe(II) oxygenase superfamily, and Flavin monooxygenase-like
snaC, hapE_2, hsaA_3, tcmN_3, OSY41166.1, qorA_4 -> Mixed, incl. Flavin monooxygenase-like, and Dimerisation domain
OSY47467.1, OSY47468.1, OSY47469.1, OSY47470.1, OSY47471.1 -> 2OG-Fe(II) oxygenase superfamily, and Cytochrome P450
efeB_2, OSY47431.1, OSY47432.1, uafA, OSY44953.1, OSY39364.1 -> Mixed, incl. SdrD B-like domain, and Parallel beta-helix repeat
OSY48316.1, capB, capC, OSY48319.1, OSY48320.1 -> Mixed, incl. Capsule organization, and Protein glycosylation
car, OSY48372.1, OSY48498.1, OSY47769.1, desA3, fas1, lgrD_1, ppsD, OSY47382.1, tycC_1, OSY47427.1, ptlI_2, OSY47453.1, lgrE_1, lgrD_2, ppsA_1, ppsA_2, dhbF_1, lgrE_2, dhbF_2, dhbF_3, tycC_2, OSY47210.1, tycC_3, pobB, lgrE_3, OSY47114.1, OSY47115.1, eryA_1, eryA_3, eryA_5, OSY46911.1, tycC_4, ptlI_3, OSY45653.1, pks2_1, OSY45424.1, fadK, sauT, OSY44419.1, lgrE_4, lgrE_5, ppsE_2, dhbF_5, lcfB_7, lgrB_1, lgrB_2, lgrD_3, srfAB, dhbF_6, OSY40859.1, pks2_2, tycA, dhbF_7, OSY35781.1, dhbF_8, lgrE_6, OSY35784.1, dhbF_9 -> Mixed, incl. ACP-like superfamily, and Thioesterase
tuf_1, tetO_1, rpmE, tuf_2, rpsN, rpmB_1, rpmG2_1, rpmE2, rpsR1, OSY46973.1, rplI, rpsR, rpsF, rpmH, rpmB_2, OSY44911.1, rplU, rpmA, rpsT, rpmG2_2, rplK, rplJ, rplL, rpsL, rpsG, fusA_1, tuf_3, rpsJ, rplC, rplD, rplW, rplB, rpsC, rplP, rpsQ, rplE, rpsZ, rpsH, rplF, rpsE, rpmD, rpmJ, rpsM_2, rpsK, rpsD_2, rpoA, rplQ, rplM, rpsI, rpmI, rplT, rplY, smpB, rpsO, rpsB, tsf, frr, rpmF-2, rpsP, rplS -> Structural constituent of ribosome
rpmE, rpsN, rpmB_1, rpmG2_1, rpmE2, rpsR1, rplI, rpsR, rpsF, rpmH, rpmB_2, OSY44911.1, rplU, rpmA, rpsT, rpmG2_2, rplK, rplJ, rplL, rpsL, rpsG, fusA_1, tuf_3, rpsJ, rplC, rplD, rplW, rplB, rpsC, rplP, rpsQ, rplE, rpsZ, rpsH, rplF, rpsE, rpmD, rpmJ, rpsM_2, rpsK, rpsD_2, rpoA, rplQ, rplM, rpsI, rpmI, rplT, rplY, rpsO, rpsB, frr, rpmF-2, rpsP, rplS -> Structural constituent of ribosome
rpmE, rplI, rpsR, rpsF, rpmH, rpmB_2, rplU, rpmA, rpsT, rpmG2_2, rplK, rplJ, rplL, rpsL, rpsG, fusA_1, tuf_3, rpsJ, rplC, rplD, rplW, rplB, rpsC, rplP, rpsQ, rplE, rpsZ, rpsH, rplF, rpsE, rpmD, rpmJ, rpsM_2, rpsK, rpsD_2, rpoA, rplQ, rplM, rpsI, rpmI, rplT, rplY, rpsO, rpsB, frr, rpsP, rplS -> Structural constituent of ribosome
rplI, rpsR, rpsF, rpmH, rpmB_2, rplU, rpmA, rpsT, rpmG2_2, rplK, rplJ, rplL, rpsJ, rplC, rplD, rplW, rplB, rpsC, rplP, rpsQ, rplE, rpsZ, rpsH, rplF, rpsE, rpmD, rpmJ, rpsM_2, rpsK, rpsD_2, rpoA, rplQ, rpsI, rpmI, rplT, rplY, rpsO, rpsB, rpsP, rplS -> Structural constituent of ribosome
rplU, rpmA, rplK, rplJ, rpsJ, rplC, rplD, rplW, rplB, rpsC, rplP, rpsQ, rplE, rpsZ, rpsH, rplF, rpsE, rpmD, rpmJ, rpsM_2, rpsK, rpsD_2, rpoA, rplQ, rpsI, rpmI, rplT, rpsO, rpsB, rplS -> Structural constituent of ribosome
rpsJ, rplD, rplB, rpsC, rpsQ, rplE, rpsZ, rpsH, rpsE, rpmD, rpmJ, rpsD_2, rpoA, rplQ, rpsO -> Small ribosomal subunit, and Cytosolic large ribosomal subunit
rplD, rpsH, rpsE, rpsD_2, rplQ, rpsO -> Cytosolic small ribosomal subunit, and Ribosomal protein S4/S9
car, OSY48498.1, OSY47769.1, desA3, fas1, lgrD_1, ppsD, OSY47382.1, tycC_1, OSY47427.1, ptlI_2, OSY47453.1, lgrE_1, lgrD_2, ppsA_1, ppsA_2, dhbF_1, lgrE_2, dhbF_2, dhbF_3, tycC_2, OSY47210.1, tycC_3, pobB, lgrE_3, OSY47115.1, eryA_1, eryA_3, eryA_5, OSY46911.1, tycC_4, ptlI_3, OSY45653.1, pks2_1, OSY45424.1, fadK, lgrE_4, lgrE_5, ppsE_2, dhbF_5, lcfB_7, lgrB_1, lgrB_2, lgrD_3, srfAB, dhbF_6, pks2_2, tycA, dhbF_7, OSY35781.1, dhbF_8, lgrE_6, OSY35784.1, dhbF_9 -> ACP-like superfamily, and Thioesterase
rpsJ, rplB, rpsC, rplE, rpoA -> Mixed, incl. K Homology domain, type 2, and Cytoplasmic translation
rplU, rpmA, rplK, rplJ, rplC, rplW, rplP, rplF, rpsI, rplT, rpsB, rplS -> Mixed, incl. Large ribosomal subunit, and Methylation
car, fas1, lgrD_1, ppsD, tycC_1, OSY47427.1, OSY47453.1, lgrE_1, lgrD_2, ppsA_1, ppsA_2, dhbF_1, lgrE_2, dhbF_2, dhbF_3, tycC_2, OSY47210.1, tycC_3, lgrE_3, OSY47115.1, eryA_1, eryA_3, eryA_5, OSY46911.1, tycC_4, pks2_1, OSY45424.1, fadK, lgrE_4, lgrE_5, ppsE_2, dhbF_5, lcfB_7, lgrB_2, lgrD_3, srfAB, dhbF_6, pks2_2, tycA, dhbF_7, OSY35781.1, dhbF_8, lgrE_6, OSY35784.1, dhbF_9 -> ACP-like superfamily, and Thioesterase
rplK, rplJ, rplC, rplP, rplF, rplT, rpsB -> Large ribosomal subunit rRNA binding, and Cytosolic large ribosomal subunit
rplI, rpsF, rpmH, rpmB_2, rpsT, rpmG2_2, rpsP -> Mixed, incl. Small ribosomal subunit rRNA binding, and Ribosomal protein L28
car, lgrD_1, ppsD, tycC_1, OSY47427.1, OSY47453.1, lgrE_1, lgrD_2, ppsA_1, ppsA_2, dhbF_1, lgrE_2, dhbF_2, dhbF_3, tycC_2, OSY47210.1, tycC_3, lgrE_3, OSY47115.1, eryA_1, eryA_3, eryA_5, OSY46911.1, tycC_4, pks2_1, OSY45424.1, lgrE_4, lgrE_5, ppsE_2, dhbF_5, lcfB_7, lgrB_2, lgrD_3, srfAB, dhbF_6, pks2_2, tycA, dhbF_7, OSY35784.1, dhbF_9 -> ACP-like superfamily, and Thioesterase
rpsN, rpmB_1, rpmG2_1, rpsR1, rpmF-2 -> Zinc-binding ribosomal protein, and Ribosomal protein S18
car, lgrD_1, ppsD, tycC_1, OSY47427.1, ppsA_1, ppsA_2, dhbF_1, tycC_2, OSY47210.1, tycC_3, lgrE_3, OSY47115.1, eryA_1, eryA_3, eryA_5, OSY46911.1, tycC_4, pks2_1, OSY45424.1, lgrE_4, lgrE_5, ppsE_2, dhbF_5, lcfB_7, lgrB_2, lgrD_3, srfAB, dhbF_6, pks2_2, tycA, dhbF_7, dhbF_9 -> Polyketide synthase, phosphopantetheine-binding domain, and Thioesterase
OSY46716.1, rpsM_1, efp, rpsD_1, gltX, rplA, rpsS, rplV, rpmC, rplN, rplX, rplR, rplO, infA, fusA_2, stiP -> Mixed, incl. Large ribosomal subunit, and Elongation factor
OSY46716.1, gltX, rplA, rpsS, rplV, rpmC, rplN, rplX, rplR, rplO, stiP -> Large ribosomal subunit, and Aminoacyl-tRNA synthetase, class I, anticodon-binding superfamily
OSY46716.1, rplA, rpsS, rpmC, rplR, stiP -> Mixed, incl. 5S rRNA binding, and Translation regulation
gltX, rplV, rplN, rplX, rplO -> Cytosolic large ribosomal subunit
car, lgrD_1, ppsD, tycC_1, OSY47427.1, ppsA_1, ppsA_2, dhbF_1, tycC_2, OSY47210.1, tycC_3, OSY47115.1, eryA_1, eryA_3, eryA_5, tycC_4, pks2_1, OSY45424.1, lgrE_4, ppsE_2, dhbF_5, lgrB_2, lgrD_3, srfAB, dhbF_6, pks2_2, dhbF_7, dhbF_9 -> Polyketide synthase, phosphopantetheine-binding domain, and Ketoacyl-synthetase C-terminal extension
car, lgrD_1, ppsD, OSY47427.1, ppsA_1, ppsA_2, dhbF_1, tycC_2, tycC_3, OSY47115.1, eryA_3, eryA_5, pks2_1, OSY45424.1, lgrE_4, ppsE_2, dhbF_5, lgrB_2, lgrD_3, srfAB, dhbF_6, pks2_2, dhbF_7 -> Phosphopantetheine binding, and Condensation domain
rho-2, OSY46001.1, nusB, nusG, OSY40862.1, nusA -> DNA-templated transcription, termination
atpB, atpE, atpF, atpH, atpA, atpG, atpD, atpC -> ATP synthesis
ppsD, ppsA_2, dhbF_1, tycC_2, eryA_3, eryA_5, pks2_1, OSY45424.1, lgrE_4, ppsE_2, dhbF_5, lgrB_2, lgrD_3, srfAB, dhbF_6, pks2_2, dhbF_7 -> Phosphopantetheine binding, and Condensation domain
ppsD, dhbF_1, tycC_2, eryA_3, eryA_5, pks2_1, OSY45424.1, lgrE_4, dhbF_5, lgrD_3, dhbF_7 -> Phosphopantetheine binding, and Condensation domain
sodF1, yhfK, acnA_1, OSY40013.1, OSY36584.1 -> Mixed, incl. mRNA 3-UTR binding, and Superoxide dismutase activity
ppsD, tycC_2, eryA_3, lgrD_3, dhbF_7 -> Condensation domain, and Actinobacterium-type cell wall biogenesis
rimP, OSY39163.1, infB, OSY39165.1, rbfA, truB -> Mixed, incl. Ribosome biogenesis, and PUA domain superfamily
